Glycerophospholipid metabolism - Halomonas beimenensis
KEGG pathway hbe00564
Organism: Halomonas beimenensis (Prokaryotes > Bacteria > other Gammaproteobacteria > Halomonas)
Genes are placed on KEGG's reference pathway by orthology. The organism may not use every step.
Class: Metabolism > Lipid metabolism

Phosphatidylcholine (PC) biosynthesis, PE => PC (module M00091, complete in this genome)
1. Phosphatidylethanolamine => Phosphatidyl-N-methylethanolamine. S-Adenosyl-L-methionine + Phosphatidylethanolamine <=> S-Adenosyl-L-homocysteine + Phosphatidyl-N-methylethanolamine (R02056, EC 2.1.1.17). Catalysed by phosphatidylethanolamine/phosphatidyl-N-methylethanolamine N-methyltransferase: BEI_0484.
2. Phosphatidyl-N-methylethanolamine => Phosphatidyl-N-dimethylethanolamine. S-Adenosyl-L-methionine + Phosphatidyl-N-methylethanolamine <=> S-Adenosyl-L-homocysteine + Phosphatidyl-N-dimethylethanolamine (R03424, EC 2.1.1.71). Catalysed by phosphatidylethanolamine/phosphatidyl-N-methylethanolamine N-methyltransferase: BEI_0484.
3. Phosphatidyl-N-dimethylethanolamine => Phosphatidylcholine. S-Adenosyl-L-methionine + Phosphatidyl-N-dimethylethanolamine <=> S-Adenosyl-L-homocysteine + Phosphatidylcholine (R01320, EC 2.1.1.71). Catalysed by phosphatidylethanolamine/phosphatidyl-N-methylethanolamine N-methyltransferase: BEI_0484.

Phosphatidylethanolamine (PE) biosynthesis, PA => PS => PE (module M00093, complete in this genome)
1. Phosphatidate => CDP-diacylglycerol. CTP + Phosphatidate <=> Diphosphate + CDP-diacylglycerol (R01799, EC 2.7.7.41). Catalysed by phosphatidate cytidylyltransferase: BEI_3213.
2. CDP-diacylglycerol => Phosphatidylserine. CDP-diacylglycerol + L-Serine <=> CMP + Phosphatidylserine (R01800, EC 2.7.8.8). Catalysed by CDP-diacylglycerol---serine O-phosphatidyltransferase: BEI_3313.
3. Phosphatidylserine => Phosphatidylethanolamine. Phosphatidylserine <=> Phosphatidylethanolamine + CO2 (R02055, EC 4.1.1.65). Catalysed by phosphatidylserine decarboxylase: psd (BEI_2786).

Further reactions
1,2-Diacyl-sn-glycerol => Phosphatidate. ATP + 1,2-Diacyl-sn-glycerol <=> ADP + Phosphatidate (R02240, EC 2.7.1.107). Catalysed by diacylglycerol kinase (ATP): dgkA (BEI_0299).
Phosphatidylcholine => 1-Acyl-sn-glycero-3-phosphocholine. Phosphatidylcholine + H2O <=> 1-Acyl-sn-glycero-3-phosphocholine + Fatty acid (R01315, EC 3.1.1.4). Catalysed by phospholipase A1/A2: pldA (BEI_2307).
Phosphatidylcholine => 2-Acyl-sn-glycero-3-phosphocholine. Phosphatidylcholine + H2O <=> 2-Acyl-sn-glycero-3-phosphocholine + Fatty acid (R01316, EC 3.1.1.32). Catalysed by phospholipase A1/A2: pldA.
sn-Glycero-3-phosphocholine => sn-Glycerol 3-phosphate + Choline. sn-Glycero-3-phosphocholine + H2O <=> Choline + sn-Glycerol 3-phosphate (R01030, EC 3.1.4.46). Catalysed by glycerophosphoryl diester phosphodiesterase: BEI_1072, BEI_2004.
sn-Glycerol 3-phosphate <=> Glycerone phosphate. sn-Glycerol 3-phosphate + NAD+ <=> Glycerone phosphate + NADH + H+ (R00842, EC 1.1.1.94). Catalysed by glycerol-3-phosphate dehydrogenase (NAD(P)+): gpsA (BEI_0850).
1-Acyl-sn-glycerol 3-phosphate => Phosphatidate. Phosphatidate + CoA <=> 1-Acyl-sn-glycerol 3-phosphate + Acyl-CoA (R02241, EC 2.3.1.51). Catalysed by 1-acyl-sn-glycerol-3-phosphate acyltransferase: BEI_3281, plsC (BEI_3405).
sn-Glycerol 3-phosphate <=> Glycerone phosphate. sn-Glycerol 3-phosphate + NADP+ <=> Glycerone phosphate + NADPH + H+ (R00844, EC 1.1.1.94). Catalysed by glycerol-3-phosphate dehydrogenase (NAD(P)+): gpsA.
sn-Glycerol 3-phosphate <=> Glycerone phosphate. sn-Glycerol 3-phosphate + FAD <=> Glycerone phosphate + FADH2 (R00848, EC 1.1.5.3). Catalysed by glycerol-3-phosphate dehydrogenase: BEI_2015, BEI_2035.
sn-Glycerol 3-phosphate => 1-Acyl-sn-glycerol 3-phosphate. sn-Glycerol 3-phosphate + Acyl-CoA <=> 1-Acyl-sn-glycerol 3-phosphate + CoA (R00851, EC 2.3.1.15). Catalysed by glycerol-3-phosphate O-acyltransferase: plsB (BEI_0679).
sn-Glycerol 3-phosphate => 1-Acyl-sn-glycerol 3-phosphate. Acyl phosphate + sn-Glycerol 3-phosphate <=> 1-Acyl-sn-glycerol 3-phosphate + Orthophosphate (R12241, EC 2.3.1.275). Catalysed by acyl phosphate:glycerol-3-phosphate acyltransferase: plsY (BEI_0767).
Phosphatidylserine => 2-Acyl-sn-glycero-3-phosphoserine. Phosphatidylserine + H2O <=> 2-Acyl-sn-glycero-3-phosphoserine + Fatty acid (R04034, EC 3.1.1.32). Catalysed by phospholipase A1/A2: pldA.
Phosphatidylethanolamine => 1-Acyl-sn-glycero-3-phosphoethanolamine. Phosphatidylethanolamine + H2O <=> 1-Acyl-sn-glycero-3-phosphoethanolamine + Fatty acid (R02053, EC 3.1.1.4). Catalysed by phospholipase A1/A2: pldA.
sn-Glycero-3-phosphoethanolamine => Ethanolamine + sn-Glycerol 3-phosphate. sn-Glycero-3-phosphoethanolamine + H2O <=> Ethanolamine + sn-Glycerol 3-phosphate (R01470, EC 3.1.4.46). Catalysed by glycerophosphoryl diester phosphodiesterase: BEI_1072, BEI_2004.
Phosphatidylethanolamine => 2-Acyl-sn-glycero-3-phosphoethanolamine. Phosphatidylethanolamine + H2O <=> 2-Acyl-sn-glycero-3-phosphoethanolamine + Fatty acid (R02054, EC 3.1.1.32). Catalysed by phospholipase A1/A2: pldA.
CDP-diacylglycerol => Phosphatidylglycerophosphate. CDP-diacylglycerol + sn-Glycerol 3-phosphate <=> CMP + Phosphatidylglycerophosphate (R01801, EC 2.7.8.5). Catalysed by CDP-diacylglycerol---glycerol-3-phosphate 3-phosphatidyltransferase: pgsA (BEI_1509).
Phosphatidylglycerophosphate => Phosphatidylglycerol. Phosphatidylglycerophosphate + H2O <=> Phosphatidylglycerol + Orthophosphate (R02029, EC 3.1.3.27). Catalysed by phosphatidylglycerophosphatase A: pgpA1 (BEI_2684), pgpA2 (BEI_2850).
Phosphatidylglycerol => Cardiolipin. 2 Phosphatidylglycerol <=> Cardiolipin + Glycerol (R07390, EC 2.7.8.-). Catalysed by cardiolipin synthase A/B: BEI_0680, clsA (BEI_1878).

Modules complete in this genome
Phosphatidylcholine (PC) biosynthesis, PE => PC (M00091)
Phosphatidylethanolamine (PE) biosynthesis, PA => PS => PE (M00093)
